RNA biosynthesis > RNA polymerase II-dependent transcription > transcription initiation > TFIIe basal transcription factor heterodimer > subunit alpha
Aquilegia oxysepala, MapMan bin assignment (PLAZA 5.0)

Identifier: 15.3.3.3.1
Parent bin: RNA biosynthesis > RNA polymerase II-dependent transcription > transcription initiation > TFIIe basal transcription factor heterodimer

Genes assigned to this bin (3):
- Aqoxy3G00385
- Aqoxy3G03899
- Aqoxy5G00582
